# Vancomycin resistance - Seonamhaeicola sp. S2-3
KEGG pathway seon01502
Organism: Seonamhaeicola sp. S2-3 (Prokaryotes > Bacteria > Bacteroidota > Seonamhaeicola)
Genes are placed on KEGG's reference pathway by orthology. The organism may not use every step.
Class: Human Diseases > Drug resistance: antimicrobial

[Genes]
BWZ22_01780: peptidase M15 [K08641; EC 3.4.13.22]
BWZ22_01265: D-alanine--D-alanine ligase A [K01921; EC 6.3.2.4]
BWZ22_06530: alanine racemase [K01775; EC 5.1.1.1]
BWZ22_04515: UDP-N-acetylmuramoyl-tripeptide--D-alanyl-D-alanine ligase [K01929; EC 6.3.2.10]
BWZ22_02660: phospho-N-acetylmuramoyl-pentapeptide-transferase [K01000; EC 2.7.8.13]
BWZ22_02645: undecaprenyldiphospho-muramoylpentapeptide beta-N-acetylglucosaminyltransferase [K02563; EC 2.4.1.227]
